Carbohydrate-active enzymes of one genome, by CAZy family (locus or protein name [GenBank protein]).
Glycoside Hydrolases (GH) in 39 proteins; GlycosylTransferases (GT) in 52 proteins; Carbohydrate Esterases (CE) in 18 proteins; Carbohydrate-Binding Modules (CBM) in 5 proteins

GH3 (2): MAPJR_00730 [QQW58429.1]; MAPJR_00420 [QQW58374.1]
GH5 (2): MAPJR_09435 [QQW59958.1]; MAPJR_18160 [QQW57512.1]
GH6 (1): MAPJR_18185 [QQW57516.1]
GH13 (4): MAPJR_11420 [QQW56329.1]; MAPJR_13070 (TreY) [QQW56621.1]; MAPJR_07030 [QQW59547.1]; MAPJR_01220 (TreS) [QQW58514.1]
GH15 (2): MAPJR_12475 [QQW56520.1]; MAPJR_08155 [QQW59736.1]
GH16 (2): MAPJR_11040 [QQW60237.1]; MAPJR_19850 [QQW57811.1]
GH38 (1): MAPJR_21540 [QQW58099.1]
GH57 (1): MAPJR_03675 [QQW58949.1]
GH65 (1): MAPJR_01405 [QQW58545.1]
GH76 (1): MAPJR_20160 [QQW57858.1]
GH77 (1): MAPJR_11860 (MalQ) [QQW56412.1]
GH92 (1): MAPJR_21295 [QQW58061.1]
GH172 (1): MAPJR_17865 [QQW57465.1]
GH176 (1): MAPJR_15285 [QQW57004.1]
GH178 (1): MAPJR_11020 [QQW60234.1]
GH183 (3): MAPJR_15235 [QQW56996.1]; MAPJR_18030 [QQW57490.1]; MAPJR_18165 [QQW57513.1]
GHnc (10): MAPJR_15440 [QQW57029.1]; MAPJR_16585 [QQW57235.1]; MAPJR_14500 [QQW60461.1]; MAPJR_11320 [QQW60415.1]; MAPJR_11005 [QQW60231.1]; MAPJR_07525 [QQW59635.1]; MAPJR_22555 [QQW60585.1]; MAPJR_07865 [QQW59687.1]; MAPJR_03960 [QQW60314.1]; MAPJR_06400 [QQW59440.1]
GT1 (7): MAPJR_14655 (fragment) [QQW56897.1]; MAPJR_14660 (fragment) [QQW56898.1]; MAPJR_10970 [QQW60225.1]; MAPJR_03120 [QQW58848.1]; MAPJR_04800 [QQW59153.1]; MAPJR_04700 [QQW59133.1]; MAPJR_19620 [QQW57769.1]
GT2 (10): MAPJR_13255 [QQW56654.1]; MAPJR_10305 [QQW60108.1]; MAPJR_01995 (fragment) [QQW60288.1]; MAPJR_02685 [QQW58773.1]; MAPJR_17355 [QQW57376.1]; MAPJR_18555 [QQW57577.1]; MAPJR_18410 [QQW57551.1]; MAPJR_02670 [QQW58770.1]; MAPJR_21720 (MftF) [QQW58131.1]; MAPJR_21065 [QQW58024.1]
GT4 (14): MAPJR_14685 [QQW56902.1]; MAPJR_15290 [QQW57005.1]; MAPJR_14645 [QQW56896.1]; MAPJR_09050 [QQW59888.1]; MAPJR_11010 [QQW60232.1]; MAPJR_09665 (PimB) [QQW60003.1]; MAPJR_03670 [QQW58948.1]; MAPJR_21160 [QQW58041.1]; MAPJR_02690 [QQW58774.1]; MAPJR_02775 [QQW58791.1]; MAPJR_20760 (MshA) [QQW57974.1]; MAPJR_00540 [QQW58396.1]; MAPJR_06335 (GlgA) [QQW59429.1]; MAPJR_05590 [QQW59289.1]
GT9 (1): MAPJR_02645 [QQW58766.1]
GT20 (1): MAPJR_16660 [QQW57248.1]
GT28 (1): MAPJR_09810 (MurG) [QQW60028.1]
GT35 (1): MAPJR_07035 (GlgP) [QQW59548.1]
GT39 (1): MAPJR_14740 [QQW60465.1]
GT51 (2): MAPJR_17570 (Pona2) [QQW57411.1]; MAPJR_19305 [QQW57710.1]
GT53 (3): MAPJR_18470 [QQW57562.1]; MAPJR_18475 (EmbB) [QQW57563.1]; MAPJR_18450 [QQW57558.1]
GT81 (1): MAPJR_06310 [QQW59425.1]
GT83 (2): MAPJR_12705 [QQW56558.1]; MAPJR_19855 [QQW57812.1]
GT85 (1): MAPJR_18445 [QQW57557.1]
GT87 (2): MAPJR_09700 [QQW60009.1]; MAPJR_06035 [QQW59374.1]
GT89 (1): MAPJR_18540 [QQW60524.1]
GT119 (2): MAPJR_09805 (FtsW) [QQW60027.1]; MAPJR_19545 [QQW57755.1]
GTnc (2): MAPJR_14650 [QQW60463.1]; MAPJR_02695 [QQW58775.1]
CE1 (4): MAPJR_11310 [QQW56311.1]; MAPJR_18530 [QQW60523.1]; MAPJR_01205 [QQW58511.1]; MAPJR_18535 [QQW57574.1]
CE4 (1): MAPJR_05670 [QQW59304.1]
CE5 (10): MAPJR_11980 [QQW56432.1]; MAPJR_01740 [QQW60285.1]; MAPJR_22120 [QQW60581.1]; MAPJR_11030 [QQW60236.1]; MAPJR_07680 [QQW60362.1]; MAPJR_10940 [QQW60220.1]; MAPJR_09175 [QQW59912.1]; MAPJR_22125 [QQW58203.1]; MAPJR_01385 [QQW58543.1]; MAPJR_17895 [QQW57470.1]
CE9 (1): MAPJR_01620 (fragment) [QQW58583.1]
CE14 (2): MAPJR_14285 (McA) [QQW56834.1]; MAPJR_06090 (MshB) [QQW59383.1]
CBM2 (1): MAPJR_10795 [QQW60195.1]
CBM48+GH13 (4): MAPJR_13065 (GlgX) [QQW56620.1]; MAPJR_13075 (TreZ) [QQW56622.1]; MAPJR_02600 (GlgX) [QQW58759.1]; MAPJR_07025 (GlgB) [QQW59546.1]

Name of this entry: Mycobacterium avium subsp. paratuberculosis 42-13-1.